# Chromatin organisation > post-translational histone modification > histone acetylation > NuA4 histone acetyltransferase complex > TINTIN module > methylation reader component MRG

Organism: Eragrostis curvula
Source: MapMan bin assignment (PLAZA 5.0)

Genes assigned to this bin (1):
- EJB05_02394

Identifier: 12.3.1.1.3.2
Parent bin: Chromatin organisation > post-translational histone modification > histone acetylation > NuA4 histone acetyltransferase complex > TINTIN module
